ABC transporters - Eggerthella guodeyinii
KEGG pathway egd02010
Organism: Eggerthella guodeyinii (Prokaryotes > Bacteria > Actinomycetota > Eggerthella)
Projected from a reference pathway through KEGG orthologs, so not all of it need apply to this organism.
Class: Environmental Information Processing > Membrane transport

The ATP-binding cassette (ABC) transporters form one of the largest known protein families, and are widespread in bacteria, archaea, and eukaryotes. They couple ATP hydrolysis to active transport of a wide variety of substrates such as ions, sugars, lipids, sterols, peptides, proteins, and drugs. The structure of a prokaryotic ABC transporter usually consists of three components; typically two integral membrane proteins each having six transmembrane segments, two peripheral proteins that bind and hydrolyze ATP, and a periplasmic (or lipoprotein) substrate-binding protein. Many of the genes for the three components form operons as in fact observed in many bacterial and archaeal genomes. On the other hand, in a typical eukaryotic ABC transporter, the membrane spanning protein and the ATP-binding protein are fused, forming a multi-domain protein with the membrane-spanning domain (MSD) and the nucleotide-binding domain (NBD).

[Interactions and regulation (reference wiring, genes placed by orthology)]
Orthophosphate is linked to the complex of pstB + pstA + pstC + GS424_014795 [pstS] (relation type not given).
Orthophosphoric monoester is linked to the complex of phnC + GS424_001280 [phnE]/GS424_001285 [phnE] + GS424_001270 [phnD] (relation type not given).
Lipopolysaccharide is linked to the complex of GS424_011660 [wzt] + GS424_011655 [wzm] (relation type not given).
L-Aspartate/L-Glutamate/L-Glutamine is linked to the complex of GS424_005785 [peb1A] + GS424_005790 [peb1B]/GS424_005795 [peb1B] + GS424_005780 [peb1C] (relation type not given).
Sodium cation is linked to the complex of GS424_005770 [natA] + GS424_005775 [natB] (relation type not given).
Fe3+ is linked to the complex of GS424_011535 [afuC] + GS424_011530 [afuB] + GS424_011510 [afuA]/GS424_011540 [afuA] (relation type not given).
Molybdate is linked to the complex of GS424_004640 [modC] + modB + modA (relation type not given).
L-Arginine/L-Lysine/L-Histidine is linked to the complex of GS424_001345 [artQ] + GS424_001350 [artR] (relation type not given).
Heme is linked to the complex of GS424_014895 [ccmA] + GS424_014890 [ccmB] + ccsA (relation type not given).
Maltose/Maltodextrin is linked to GS424_011995 [msmX] (relation type not given).
Betaine/Choline/L-Proline is linked to the complex of GS424_000440 [opuA] + GS424_000445 [opuC] (relation type not given).
Galactose oligosaccharide/Cyclomaltodextrin/Maltodextrin is linked to GS424_011995 [msmX] (relation type not given).
Melibiose/Raffinose/Isomaltotriose is linked to the complex of GS424_011995 [msmX] + GS424_008770 [msmE] (relation type not given).
Mannitol/D-Sorbitol is linked to GS424_011995 [msmX] (relation type not given).
D-Methionine is linked to the complex of GS424_002355 [metN] + GS424_002350 [metI] + GS424_002360 [metQ] (relation type not given).
Sucrose/Maltose/alpha,alpha-Trehalose is linked to GS424_011995 [msmX] (relation type not given).
Cellobiose is linked to GS424_011995 [msmX] (relation type not given).
alpha-1,5-L-Arabinobiose/alpha-1,5-L-Arabinotriose/alpha-1,5-L-Arabinotetraose is linked to GS424_011995 [msmX] (relation type not given).
Chitobiose is linked to GS424_011995 [msmX] (relation type not given).
D-Glucose/D-Mannose is linked to GS424_011995 [msmX] (relation type not given).
Biotin is linked to GS424_016650 [bioY] (relation type not given).
Biotin is linked to the complex of GS424_001815 [ecfT] group (GS424_001815 [ecfT], GS424_001835 [ecfT], GS424_001880 [ecfT], GS424_001915 [ecfT], GS424_001940 [ecfT], GS424_004870 [ecfT], GS424_005010 [ecfT], GS424_007795 [ecfT], GS424_013135 [ecfT], GS424_013200 [ecfT], GS424_014325 [ecfT], GS424_015950 [ecfT]) + GS424_004880 [ecfA1]/GS424_014335 [ecfA1] + GS424_016650 [bioY] + GS424_004875 [ecfA2] (relation type not given).

[Genes]
modA (GS424_004630): molybdate ABC transporter substrate-binding protein [K02020]
modB (GS424_004635): molybdate ABC transporter permease subunit [K02018]
GS424_004640: ATP-binding cassette domain-containing protein [K02017; EC 7.3.2.5]
GS424_011510: extracellular solute-binding protein [K02012]
GS424_011540: extracellular solute-binding protein [K02012]
GS424_011530: ABC transporter permease subunit [K02011]
GS424_011535: ABC transporter ATP-binding protein [K02010; EC 7.2.2.7]
GS424_000445: ABC transporter permease subunit [K05845]
GS424_000440: ABC transporter ATP-binding protein [K05847; EC 7.6.2.9]
GS424_011995: ABC transporter ATP-binding protein [K10112; EC 7.5.2.-]
GS424_008770: extracellular solute-binding protein [K10117]
GS424_014795: substrate-binding domain-containing protein [K02040]
pstC (GS424_014790): phosphate ABC transporter permease subunit PstC [K02037]
pstA (GS424_014785): phosphate ABC transporter permease PstA [K02038]
pstB (GS424_014780): phosphate ABC transporter ATP-binding protein [K02036; EC 7.3.2.1]
GS424_001270: phosphate/phosphite/phosphonate ABC transporter substrate-binding protein [K02044]
GS424_001280: ABC transporter permease subunit [K02042]
GS424_001285: ABC transporter permease subunit [K02042]
phnC (GS424_001275): phosphonate ABC transporter ATP-binding protein [K02041; EC 7.3.2.2]
GS424_005785: transporter substrate-binding domain-containing protein [K10039]
GS424_005790: ABC transporter permease subunit [K10040]
GS424_005795: amino acid ABC transporter permease [K10040]
GS424_005780: amino acid ABC transporter ATP-binding protein [K10041; EC 7.4.2.1]
GS424_001345: amino acid ABC transporter permease [K17077]
GS424_001350: amino acid ABC transporter ATP-binding protein [K23060; EC 7.4.2.1]
GS424_002360: metal ABC transporter substrate-binding protein [K02073]
GS424_002350: ABC transporter permease subunit [K02072]
GS424_002355: ATP-binding cassette domain-containing protein [K02071]
GS424_016650: biotin transporter BioY [K03523]
GS424_001815: cobalt transporter [K16785]
GS424_001835: energy-coupling factor transporter transmembrane protein EcfT [K16785]
GS424_001880: energy-coupling factor transporter transmembrane protein EcfT [K16785]
GS424_001915: energy-coupling factor transporter transmembrane protein EcfT [K16785]
GS424_001940: energy-coupling factor transporter transmembrane protein EcfT [K16785]
GS424_004870: energy-coupling factor transporter transmembrane protein EcfT [K16785]
GS424_005010: hypothetical protein [K16785]
GS424_007795: energy-coupling factor transporter transmembrane protein EcfT [K16785]
GS424_013135: energy-coupling factor transporter transmembrane protein EcfT [K16785]
GS424_013200: energy-coupling factor transporter transmembrane protein EcfT [K16785]
GS424_014325: energy-coupling factor transporter transmembrane protein EcfT [K16785]
GS424_015950: energy-coupling factor transporter transmembrane protein EcfT [K16785]
GS424_004880: energy-coupling factor transporter ATPase [K16786; EC 7.-.-.-]
GS424_014335: ABC transporter ATP-binding protein [K16786; EC 7.-.-.-]
GS424_004875: energy-coupling factor transporter ATPase [K16787; EC 7.-.-.-]
GS424_011655: ABC transporter permease [K09690]
GS424_011660: ABC transporter ATP-binding protein [K09691; EC 7.5.2.14]
GS424_005775: ABC transporter permease [K09696]
GS424_005770: ABC transporter ATP-binding protein [K09697; EC 7.2.2.4]
GS424_005980: hypothetical protein [K20491]
GS424_005975: lantibiotic protection ABC transporter ATP-binding protein [K20490]
ccsA (GS424_014885): cytochrome c biogenesis protein CcsA [K02195]
GS424_014890: heme exporter protein CcmB [K02194]
GS424_014895: ABC transporter ATP-binding protein [K02193; EC 7.6.2.5]
GS424_011355: ABC transporter permease [K09811]
ftsE (GS424_011360): cell division ATP-binding protein FtsE [K09812]
GS424_004430: hypothetical protein [K16919]
GS424_001845: ABC transporter ATP-binding protein [K14698; EC 7.-.-.-]
GS424_001895: ABC transporter ATP-binding protein [K14698; EC 7.-.-.-]
GS424_001930: ABC transporter ATP-binding protein [K14698; EC 7.-.-.-]
GS424_005250: ABC transporter ATP-binding protein [K14698; EC 7.-.-.-]
GS424_007810: ABC transporter ATP-binding protein [K14698; EC 7.-.-.-]
GS424_013150: ABC transporter ATP-binding protein [K14698; EC 7.-.-.-]
GS424_013180: ABC transporter ATP-binding protein [K14698; EC 7.-.-.-]
GS424_013220: ABC transporter ATP-binding protein [K14698; EC 7.-.-.-]
GS424_001850: ABC transporter ATP-binding protein [K14699; EC 7.-.-.-]
GS424_001900: ABC transporter ATP-binding protein [K14699; EC 7.-.-.-]
GS424_001925: ABC transporter ATP-binding protein [K14699; EC 7.-.-.-]
GS424_005255: ABC transporter ATP-binding protein [K14699; EC 7.-.-.-]
GS424_007815: ABC transporter ATP-binding protein [K14699; EC 7.-.-.-]
GS424_013145: ABC transporter ATP-binding protein [K14699; EC 7.-.-.-]
GS424_013175: ABC transporter ATP-binding protein [K14699; EC 7.-.-.-]
GS424_013225: ABC transporter ATP-binding protein [K14699; EC 7.-.-.-]
GS424_006665: ABC transporter ATP-binding protein [K18887]
GS424_006670: ABC transporter ATP-binding protein [K18888]
cydC (GS424_007835): thiol reductant ABC exporter subunit CydC [K16012]
cydD (GS424_007830): thiol reductant ABC exporter subunit CydD [K16013]
cydC (GS424_009825): thiol reductant ABC exporter subunit CydC [K16014]
